Organism: Exophiala spinifera. Proteins placed by automatic annotation (unreviewed entries).

Sub-pathway: N-acetyl-alpha-D-glucosamine 1-phosphate from alpha-D-glucosamine 6-phosphate (route I)
Step 1 of 2: glucosamine-phosphate N-acetyltransferase (EC 2.3.1.4). Genes: PV08_11552 (A0A0D2AV55), PV08_04481 (A0A0D2BF92)
  D-glucosamine 6-phosphate + acetyl-CoA = N-acetyl-D-glucosamine 6-phosphate + CoA + H(+) [RHEA:10292]
Step 2 of 2: phosphoacetylglucosamine mutase (EC 5.4.2.3). Genes: PV08_09856 (A0A0D2B111)
  N-acetyl-alpha-D-glucosamine 1-phosphate = N-acetyl-D-glucosamine 6-phosphate [RHEA:23804]

Sub-pathway: alpha-D-glucosamine 6-phosphate from D-fructose 6-phosphate
Step 1 of 1: glutamine--fructose-6-phosphate transaminase (isomerizing) (EC 2.6.1.16). Genes: PV08_04679 (A0A0D2BFW9)
  D-fructose 6-phosphate + L-glutamine = D-glucosamine 6-phosphate + L-glutamate [RHEA:13237]

Not placed at a step:
Other members. Genes: PV08_03571 (A0A0D2A2X6)

Pathway: UDP-N-acetyl-alpha-D-glucosamine biosynthesis (nucleotide-sugar biosynthesis) in Exophiala spinifera.
